Myo-inositol degradation into D-glucuronate in Syncephalastrum racemosum

Class: Polyol metabolism. Proteins placed by automatic annotation (unreviewed entries).

Sub-pathway: D-glucuronate from myo-inositol
Step 1 of 1: inositol oxygenase (EC 1.13.99.1). Genes: BCR43DRAFT_487047 (A0A1X2HQ74), BCR43DRAFT_431658 (A0A1X2HTB3)
  myo-inositol + O2 = D-glucuronate + H2O + H(+) [RHEA:23696]
